Activation of AMPA receptors

Organism: Gallus gallus
Source: Reactome R-GGA-399710; GO: chemical synaptic transmission (GO:0007268)

Inferred computationally, by protein orthology, from the curated human pathway; names of forms and residue numbers follow that pathway's proteins.

PMID: 7973663, 17256974, 16723221

Part of: Glutamate binding, activation of AMPA receptors and synaptic plasticity

Steps, following the curated links (steps without a link are placed after those that make their inputs):

Step 1: Ca impermeable AMPA receptor ligand binding
Reaction: L-Glu [extracellular region] + Ca impermeable AMPA receptors [plasma membrane] => Ca impermeable AMPA receptor ligand complex [plasma membrane]
Where:
  L-Glu = L-glutamate(1-)
  Ca impermeable AMPA receptors = any of AMPA receptors containing GluR2 (heteromers), AMPA receptors containing GluR1 and GluR2, AMPA receptors containing GluR2 (homomers)
  AMPA receptors containing GluR2 (heteromers) = complex of 2 GluR3/GluR4, 2 GRIA2
  GluR3/GluR4 = any of GRIA3, GRIA4
  AMPA receptors containing GluR1 and GluR2 = complex of 2 GRIA1, 2 GRIA2
  AMPA receptors containing GluR2 (homomers) = complex of 4 GRIA2
  Ca impermeable AMPA receptor ligand complex = complex of L-Glu, Ca impermeable AMPA receptors
PMID: 19144831, 14567697
Leads to: step 2

Step 2: Activation of Ca impermeable AMPA receptors
Reaction: Na+ [extracellular region] => Na+ [cytosol]
Enzyme or catalyst: Ca impermeable AMPA receptor ligand complex [plasma membrane], excitatory extracellular ligand-gated monoatomic ion channel activity
PMID: 17409242

Step 3: Ca permeable AMPA receptor ligand binding
Reaction: Ca permeable AMPA receptors [plasma membrane] + L-Glu [extracellular region] => Ca permeable AMPA receptor ligand complex [plasma membrane]
Where:
  Ca permeable AMPA receptors = any of AMPA receptors containing GluR1 (heteromers), GluR1 receptors
  AMPA receptors containing GluR1 (heteromers) = complex of 2 GRIA1, 2 GluR3/GluR4
  GluR1 receptors = complex of 4 GRIA1
  Ca permeable AMPA receptor ligand complex = complex of Ca permeable AMPA receptors, L-Glu
PMID: 19144831, 14567697
Leads to: step 4

Step 4: Activation of Ca permeable AMPA receptors
Reaction: Ca2+ [extracellular region] => Ca2+ [cytosol]
Enzyme or catalyst: Ca permeable AMPA receptor ligand complex [plasma membrane], excitatory extracellular ligand-gated monoatomic ion channel activity
PMID: 12172541

Step 5: Activation of Ca permeable AMPA receptors
Reaction: Na+ [extracellular region] => Na+ [cytosol]
Enzyme or catalyst: Ca permeable AMPA receptor ligand complex [plasma membrane], excitatory extracellular ligand-gated monoatomic ion channel activity
PMID: 19217372

Genes (4): GRIA1, GRIA2, GRIA3, GRIA4